Organism: Oryza sativa Japonica Group
Source: MapMan bin assignment (MapMan store resource 541)

Peptide chain release factor (2):
- LOC4338281 (peptide chain release factor 1, mitochondrial)
- LOC4351050 (peptide chain release factor APG3, chloroplastic)

Peptide chain release factor (3):
LOC4332598, LOC4338612, LOC4343528

Ribosome recycling factor (2):
LOC4336241 LOC4343662

MapMan bin: Protein biosynthesis > organelle machinery > translation termination
Identifier: 17.6.5
Parent bin: Protein biosynthesis > organelle machinery
Child terms with annotated genes: Protein biosynthesis > organelle machinery > translation termination > peptide chain release factor (PrfA) (2); Protein biosynthesis > organelle machinery > translation termination > peptide chain release factor (PrfB) (3); Protein biosynthesis > organelle machinery > translation termination > ribosome recycling factor (RRF) (2)
